Organism: Cereibacter azotoformans. Proteins placed by automatic annotation (unreviewed entries).

Other members. Genes: acpP (C8J28_106201, A0A2T5K9G6)

Pathway: KDO(2)-lipid A biosynthesis (glycolipid biosynthesis) in Cereibacter azotoformans.
